Organism: Schistosoma japonicum. Proteins placed by automatic annotation (unreviewed entries).

Sub-pathway: 5-amino-1-(5-phospho-D-ribosyl)imidazole-4-carboxamide from 5-amino-1-(5-phospho-D-ribosyl)imidazole-4-carboxylate
Step 2 of 2: adenylosuccinate lyase (EC 4.3.2.2). Genes: ADL (A1XA55)
  N(6)-(1,2-dicarboxyethyl)-AMP = fumarate + AMP [RHEA:16853]
  (2S)-2-[5-amino-1-(5-phospho-beta-D-ribosyl)imidazole-4-carboxamido]succinate = 5-amino-1-(5-phospho-beta-D-ribosyl)imidazole-4-carboxamide + fumarate [RHEA:23920]
Step 2 of 2: adenylosuccinate lyase (EC 4.3.2.2). Genes: EWB00_003126 (A0A4Z2D9N5)
  (2S)-2-[5-amino-1-(5-phospho-beta-D-ribosyl)imidazole-4-carboxamido]succinate = 5-amino-1-(5-phospho-beta-D-ribosyl)imidazole-4-carboxamide + fumarate [RHEA:23920]
  N(6)-(1,2-dicarboxyethyl)-AMP = fumarate + AMP [RHEA:16853]

Not placed at a step:
Other members. Genes: EWB00_003126 (A0A4Z2D9L6)

Pathway: IMP biosynthesis via de novo pathway (purine metabolism) in Schistosoma japonicum.
